Organism: Manihot esculenta
Source: MapMan bin assignment (MapMan store resource 540)

Genes assigned to this bin (1):
- rpl14 (ribosomal protein L14)

MapMan bin: Protein biosynthesis > organelle machinery > plastidial ribosome biogenesis > large ribosomal subunit proteome > component uL14c
Identifier: 17.6.2.2.12
Parent bin: Protein biosynthesis > organelle machinery > plastidial ribosome biogenesis > large ribosomal subunit proteome
